Protein biosynthesis > organelle machinery > mitochondrial ribosome > small ribosomal subunit proteome > component mtRPS2
Salvia bowleyana, MapMan bin assignment (PLAZA 5.0)

Identifier: 17.7.1.2.1
Parent bin: Protein biosynthesis > organelle machinery > mitochondrial ribosome > small ribosomal subunit proteome

Genes assigned to this bin (1):
- SalBow5G0061
